Organism: Beijerinckia indica subsp. indica ATCC 9039. Proteins placed by automatic annotation (unreviewed entries).

Sub-pathway: 2-oxobutanoate from pyruvate
Step 1 of 3: (R)-citramalate synthase (EC 2.3.3.21). Genes: Bind_1913 (B2IED9)
  pyruvate + acetyl-CoA + H2O = (3R)-citramalate + CoA + H(+) [RHEA:19045]

Sub-pathway: L-isoleucine from 2-oxobutanoate
Step 1 of 4: acetolactate synthase (EC 2.2.1.6). Genes: Bind_2419 (B2IHY5), Bind_2420 (B2IHY6)
  2 pyruvate + H(+) = (2S)-2-acetolactate + CO2 [RHEA:25249]
Step 4 of 4: branched-chain-amino-acid transaminase (EC 2.6.1.42). Genes: ilvE (Bind_3545, B2IFK6)
  L-leucine + 2-oxoglutarate = 4-methyl-2-oxopentanoate + L-glutamate [RHEA:18321]
  L-valine + 2-oxoglutarate = 3-methyl-2-oxobutanoate + L-glutamate [RHEA:24813]
  L-isoleucine + 2-oxoglutarate = (S)-3-methyl-2-oxopentanoate + L-glutamate [RHEA:24801]

Pathway: L-isoleucine biosynthesis (amino-acid biosynthesis) in Beijerinckia indica subsp. indica ATCC 9039.
